Beta-alanine biosynthesis II

Organism: Phaseolus vulgaris
Source: Plant Reactome R-PVU-1119445; GO: obsolete beta-alanine biosynthetic process via 3-hydroxypropionate (GO:0033395)

Inferred computationally, by protein orthology, from the curated rice pathway; names of forms and residue numbers follow that pathway's proteins.

Parent pathway: Amino acid biosynthesis

Steps (the source gives no order; links and order are inferred where one step's product is used by another):

Step 1. FAD+propionyl-CoA->FADH2+Aacrylyl-CoA
Inputs: FAD + PROP-CoA
Outputs: FADH2 + acryloyl-CoA
Takes place in: mitochondrial matrix
Catalysed by: acyl-CoA dehydrogenase, oxidoreductase activity, acting on the CH-CH group of donors (EC 1.3)
Where:
  PROP-CoA = propionyl-CoA(4-)
  acyl-CoA dehydrogenase = any of Homologues of acyl-coenzyme A oxidase (LOC_OS11G39220.1), PHAVU_010G076000g
  Homologues of acyl-coenzyme A oxidase (LOC_OS11G39220.1) = any of LOC137812304, PHAVU_002G254300g
Leads to: step 2

Step 2. acrylyl-CoA+H2O->3-hydroxypropionyl-CoA
Inputs: acryloyl-CoA + H2O
Outputs: 3-hydroxypropionyl-CoA
Takes place in: mitochondrial matrix
Catalysed by: AIM1, enoyl-CoA hydratase activity (EC 4.2.1.17)
Where:
  3-hydroxypropionyl-CoA = 3-hydroxypropanoyl-CoA

Participating genes (4): AIM1, LOC137812304, PHAVU_002G254300g, PHAVU_010G076000g